Lipoprotein biosynthesis (diacylglyceryl transfer) in Methylorubrum populi BJ001

Class: Protein modification. Proteins placed by automatic annotation (unreviewed entries).

Member: phosphatidylglycerol--prolipoprotein diacylglyceryl transferase (EC 2.5.1.145). Genes: lgt (Mpop_3008, B1ZFL0)
  L-cysteinyl-[prolipoprotein] + a 1,2-diacyl-sn-glycero-3-phospho-(1'-sn-glycerol) = an S-1,2-diacyl-sn-glyceryl-L-cysteinyl-[prolipoprotein] + sn-glycerol 1-phosphate + H(+) [RHEA:56712]
